Nicotinate and nicotinamide metabolism in Zymoseptoria brevis
Subsystem of Zymoseptoria_brevis_gca_000966595.ASM96659v1-M-810.5470989024957 (icakin/zt-temperature-prothioconazole), a genome-scale metabolic model of Zymoseptoria brevis. It holds 10 reactions and 9 genes.
The model file names no subsystems; reactions are grouped by the subsystem or pathway that their identifiers have in BiGG, VMH, KEGG or MetaCyc, so a group may be only a fragment of its pathway.

1. N-Ribosylnicotinamide:orthophosphate ribosyltransferase (2.4.2.1)
   hydrogenphosphate + N-ribosylnicotinamide <=> H+ + nicotinamide + alpha-D-ribose 1-phosphate(2-)  (cytosol)
   Genes: KJX92487

2. Nicotinate D-ribonucleoside:orthophosphate ribosyltransferase (2.4.2.1)
   H+ + nicotinate + alpha-D-ribose 1-phosphate(2-) <=> D-ribosylnicotinate + hydrogenphosphate  (cytosol)
   Genes: KJX92487

3. ATP:D-ribosylnicotinate 5-phosphotransferase (2.7.1.173)
   ATP(4-) + D-ribosylnicotinate => ADP(3-) + H+ + nicotinate D-ribonucleotide(2-)  (cytosol)
   Genes: KJY00152

4. nicotinamide ribonucleotide phosphohydrolase (3.1.3.5)
   water + nicotinate D-ribonucleotide(2-) => D-ribosylnicotinate + hydrogenphosphate  (cytosol)
   Genes: KJX94697

5. nicotinate D-ribonucleoside ribohydrolase (3.2.2.3)
   water + D-ribosylnicotinate <=> H+ + nicotinate + D-ribose  (cytosol)
   Genes: KJX95610

6. 5-phospho-D-ribose 1-diphosphate:nicotinate ligase (ADP. diphosphate-forming) (6.3.4.21)
   ATP(4-) + water + nicotinate + 5-O-phosphonato-alpha-D-ribofuranosyl diphosphate(5-) => ADP(3-) + nicotinate D-ribonucleotide(2-) + hydrogenphosphate + diphosphate(3-)  (cytosol)
   Genes: KJX92223

7. ATP:N-ribosylnicotinamide 5'-phosphotransferase (2.7.1.22)
   ATP(4-) + N-ribosylnicotinamide => ADP(3-) + H+ + NMN(-)  (cytosol)
   Genes: KJY00152

8. ATP:nicotinamide-nucleotide adenylyltransferase (2.7.7.1|2.7.7.18)
   ATP(4-) + H+ + NMN(-) => NAD(1-) + diphosphate(3-)  (cytosol)
   Genes: KJX99834 or KJX97636

9. ATP:NAD+ 2'-phosphotransferase (2.7.1.23)
   ATP(4-) + NAD(1-) => ADP(3-) + H+ + NADP(3-)  (cytosol)
   Genes: KJX97099

10. NAD+ phosphohydrolase (3.6.1.9|3.6.1.22)
   water + NAD(1-) => AMP(2-) + 2 H+ + NMN(-)  (cytosol)
   Genes: KJX92110

Genes: KJX92487, KJY00152, KJX97099, KJX99834, KJX97636, KJX94697, KJX95610, KJX92110, KJX92223